# Valine, leucine and isoleucine degradation - Novosphingobium decolorationis
KEGG pathway ndr00280
Organism: Novosphingobium decolorationis (Prokaryotes > Bacteria > Alphaproteobacteria > Novosphingobium)
Genes are placed on KEGG's reference pathway by orthology. The organism may not use every step.
Only part of this genome's gene assignments is listed here.
Class: Metabolism > Amino acid metabolism

Propanoyl-CoA metabolism, propanoyl-CoA => succinyl-CoA (module M00741, complete in this genome)
1) Propanoyl-CoA => (S)-Methylmalonyl-CoA. ATP + Propanoyl-CoA + HCO3- <=> ADP + Orthophosphate + (S)-Methylmalonyl-CoA (R01859, EC 6.4.1.3). Catalysed by propionyl-CoA carboxylase alpha subunit: HT578_04310, HT578_12005; propionyl-CoA carboxylase beta subunit: HT578_04355.
2) (S)-Methylmalonyl-CoA <=> (R)-Methylmalonyl-CoA. (R)-Methylmalonyl-CoA <=> (S)-Methylmalonyl-CoA (R02765, EC 5.1.99.1). Catalysed by methylmalonyl-CoA/ethylmalonyl-CoA epimerase: mce (HT578_04340), HT578_04345.
3) (R)-Methylmalonyl-CoA <=> Succinyl-CoA (R00833, EC 5.4.99.2). Catalysed by methylmalonyl-CoA mutase: scpA (HT578_04330).

Leucine degradation, leucine => acetoacetate + acetyl-CoA (module M00036, partly present)
1) L-Leucine <=> 4-Methyl-2-oxopentanoate. L-Leucine + 2-Oxoglutarate <=> 4-Methyl-2-oxopentanoate + L-Glutamate (R01090, EC 2.6.1.42). Catalysed by branched-chain amino acid aminotransferase: HT578_19855.
2) 4-Methyl-2-oxopentanoate + Enzyme N6-(lipoyl)lysine => [Dihydrolipoyllysine-residue (2-methylpropanoyl)transferase] S-(3-methylbutanoyl)dihydrolipoyllysine. 4-Methyl-2-oxopentanoate + Thiamin diphosphate <=> 3-Methyl-1-hydroxybutyl-ThPP + CO2 (R07601, EC 1.2.4.4). Catalysed by 2-oxoisovalerate dehydrogenase E1 component subunit alpha: HT578_03965; 2-oxoisovalerate dehydrogenase E1 component subunit beta: HT578_03960. Then: 3-Methyl-1-hydroxybutyl-ThPP + Enzyme N6-(lipoyl)lysine <=> [Dihydrolipoyllysine-residue (2-methylpropanoyl)transferase] S-(3-methylbutanoyl)dihydrolipoyllysine + Thiamin diphosphate (R07602, EC 1.2.4.4). Catalysed by 2-oxoisovalerate dehydrogenase E1 component subunit alpha: HT578_03965; 2-oxoisovalerate dehydrogenase E1 component subunit beta: HT578_03960.
3) [Dihydrolipoyllysine-residue (2-methylpropanoyl)transferase] S-(3-methylbutanoyl)dihydrolipoyllysine => 3-Methylbutanoyl-CoA + Enzyme N6-(dihydrolipoyl)lysine. 3-Methylbutanoyl-CoA + Enzyme N6-(dihydrolipoyl)lysine <=> CoA + [Dihydrolipoyllysine-residue (2-methylpropanoyl)transferase] S-(3-methylbutanoyl)dihydrolipoyllysine (R04097, EC 2.3.1.168). Catalysed by 2-oxoisovalerate dehydrogenase E2 component (dihydrolipoyl transacylase): HT578_03955.
4) Enzyme N6-(dihydrolipoyl)lysine => Enzyme N6-(lipoyl)lysine. Enzyme N6-(dihydrolipoyl)lysine + NAD+ <=> Enzyme N6-(lipoyl)lysine + NADH + H+ (R07618, EC 1.8.1.4). Catalysed by dihydrolipoyl dehydrogenase: lpdA (HT578_01630), HT578_14770, lpdA (HT578_19425).
5) From the product of step 3: 3-Methylbutanoyl-CoA => 3-Methylcrotonyl-CoA. 3-Methylbutanoyl-CoA + FAD <=> 3-Methylcrotonyl-CoA + FADH2 (R04095, EC 1.3.8.4, 1.3.8.7). Catalysed by acyl-CoA dehydrogenase: HT578_01895, HT578_14215; isovaleryl-CoA dehydrogenase: HT578_09190.
6) 3-Methylcrotonyl-CoA => 3-Methylglutaconyl-CoA. ATP + 3-Methylcrotonyl-CoA + HCO3- <=> ADP + Orthophosphate + 3-Methylglutaconyl-CoA (R04138, EC 6.4.1.4). Catalysed by 3-methylcrotonyl-CoA carboxylase alpha subunit: HT578_09175; 3-methylcrotonyl-CoA carboxylase beta subunit: HT578_09185, HT578_12015.
7) 3-Methylglutaconyl-CoA <=> (S)-3-Hydroxy-3-methylglutaryl-CoA. Reaction R02085.
8) (S)-3-Hydroxy-3-methylglutaryl-CoA => Acetoacetate. (S)-3-Hydroxy-3-methylglutaryl-CoA <=> Acetyl-CoA + Acetoacetate (R01360, EC 4.1.3.4). Catalysed by hydroxymethylglutaryl-CoA lyase: HT578_02110, HT578_02460.

Further reactions
  L-Leucine <=> 4-Methyl-2-oxopentanoate. L-Leucine + H2O + NAD+ <=> 4-Methyl-2-oxopentanoate + Ammonia + NADH + H+ (R01088, EC 1.4.1.9). Catalysed by leucine dehydrogenase: HT578_07080.
  3-Methyl-2-oxobutanoic acid + Thiamin diphosphate => 2-Methyl-1-hydroxypropyl-ThPP. 3-Methyl-2-oxobutanoic acid + Thiamin diphosphate <=> 2-Methyl-1-hydroxypropyl-ThPP + CO2 (R07599, EC 1.2.4.4). Catalysed by 2-oxoisovalerate dehydrogenase E1 component subunit alpha: HT578_03965; 2-oxoisovalerate dehydrogenase E1 component subunit beta: HT578_03960.
  2-Methyl-1-hydroxypropyl-ThPP + Enzyme N6-(lipoyl)lysine <=> [Dihydrolipoyllysine-residue (2-methylpropanoyl)transferase] S-(2-methylpropanoyl)dihydrolipoyllysine + Thiamin diphosphate (R07600, EC 1.2.4.4). Catalysed by 2-oxoisovalerate dehydrogenase E1 component subunit alpha: HT578_03965; 2-oxoisovalerate dehydrogenase E1 component subunit beta: HT578_03960.
  (S)-3-Methyl-2-oxopentanoic acid + Thiamin diphosphate => 2-Methyl-1-hydroxybutyl-ThPP. (S)-3-Methyl-2-oxopentanoic acid + Thiamin diphosphate <=> 2-Methyl-1-hydroxybutyl-ThPP + CO2 (R07603, EC 1.2.4.4). Catalysed by 2-oxoisovalerate dehydrogenase E1 component subunit alpha: HT578_03965; 2-oxoisovalerate dehydrogenase E1 component subunit beta: HT578_03960.
  Enzyme N6-(lipoyl)lysine + 2-Methyl-1-hydroxybutyl-ThPP => [Dihydrolipoyllysine-residue (2-methylpropanoyl)transferase] S-(2-methylbutanoyl)dihydrolipoyllysine + Thiamin diphosphate. 2-Methyl-1-hydroxybutyl-ThPP + Enzyme N6-(lipoyl)lysine <=> [Dihydrolipoyllysine-residue (2-methylpropanoyl)transferase] S-(2-methylbutanoyl)dihydrolipoyllysine + Thiamin diphosphate (R07604, EC 1.2.4.4). Catalysed by 2-oxoisovalerate dehydrogenase E1 component subunit alpha: HT578_03965; 2-oxoisovalerate dehydrogenase E1 component subunit beta: HT578_03960.
  [Dihydrolipoyllysine-residue (2-methylpropanoyl)transferase] S-(2-methylbutanoyl)dihydrolipoyllysine => (S)-2-Methylbutanoyl-CoA + Enzyme N6-(dihydrolipoyl)lysine. (S)-2-Methylbutanoyl-CoA + Enzyme N6-(dihydrolipoyl)lysine <=> CoA + [Dihydrolipoyllysine-residue (2-methylpropanoyl)transferase] S-(2-methylbutanoyl)dihydrolipoyllysine (R03174, EC 2.3.1.168). Catalysed by 2-oxoisovalerate dehydrogenase E2 component (dihydrolipoyl transacylase): HT578_03955.
  (S)-2-Methylbutanoyl-CoA => 2-Methylbut-2-enoyl-CoA. (S)-2-Methylbutanoyl-CoA + Acceptor <=> 2-Methylbut-2-enoyl-CoA + Reduced acceptor (R03172, EC 1.3.8.7). Catalysed by acyl-CoA dehydrogenase: HT578_01895, HT578_14215.
  2-Methylbut-2-enoyl-CoA => (2S,3S)-3-Hydroxy-2-methylbutanoyl-CoA. (2S,3S)-3-Hydroxy-2-methylbutanoyl-CoA <=> 2-Methylbut-2-enoyl-CoA + H2O (R04204, EC 4.2.1.17). Catalysed by enoyl-CoA hydratase: HT578_19975; 3-hydroxyacyl-CoA dehydrogenase / enoyl-CoA hydratase / 3-hydroxybutyryl-CoA epimerase: HT578_01865.
  (2S,3S)-3-Hydroxy-2-methylbutanoyl-CoA <=> 2-Methylacetoacetyl-CoA. (2S,3S)-3-Hydroxy-2-methylbutanoyl-CoA + NAD+ <=> 2-Methylacetoacetyl-CoA + NADH + H+ (R04203, EC 1.1.1.35). Catalysed by 3-hydroxyacyl-CoA dehydrogenase / enoyl-CoA hydratase / 3-hydroxybutyryl-CoA epimerase: HT578_01865.
  2-Methylacetoacetyl-CoA => Propanoyl-CoA + Acetyl-CoA. Propanoyl-CoA + Acetyl-CoA <=> CoA + 2-Methylacetoacetyl-CoA (R00927, EC 2.3.1.16). Catalysed by acetyl-CoA acyltransferase: HT578_14190, HT578_17390, HT578_21410.
  Acetyl-CoA <=> Acetoacetyl-CoA. 2 Acetyl-CoA <=> CoA + Acetoacetyl-CoA (R00238, EC 2.3.1.16, 2.3.1.9). Catalysed by acetyl-CoA C-acetyltransferase: HT578_01830, HT578_01860, HT578_02985, HT578_04350, HT578_14065, HT578_14190; acetyl-CoA acyltransferase: HT578_14190, HT578_17390, HT578_21410.
  [Dihydrolipoyllysine-residue (2-methylpropanoyl)transferase] S-(2-methylpropanoyl)dihydrolipoyllysine => 2-Methylpropanoyl-CoA + Enzyme N6-(dihydrolipoyl)lysine. 2-Methylpropanoyl-CoA + Enzyme N6-(dihydrolipoyl)lysine <=> CoA + [Dihydrolipoyllysine-residue (2-methylpropanoyl)transferase] S-(2-methylpropanoyl)dihydrolipoyllysine (R02662, EC 2.3.1.168). Catalysed by 2-oxoisovalerate dehydrogenase E2 component (dihydrolipoyl transacylase): HT578_03955.
  2-Methylpropanoyl-CoA => 2-Methylprop-2-enoyl-CoA. 2-Methylpropanoyl-CoA + Acceptor <=> 2-Methylprop-2-enoyl-CoA + Reduced acceptor (R02661, EC 1.3.8.7). Catalysed by acyl-CoA dehydrogenase: HT578_01895, HT578_14215.
  2-Methylprop-2-enoyl-CoA => (S)-3-Hydroxyisobutyryl-CoA. 2-Methylprop-2-enoyl-CoA + H2O <=> (S)-3-Hydroxyisobutyryl-CoA (R04224, EC 4.2.1.17). Catalysed by enoyl-CoA hydratase: HT578_19975; 3-hydroxyacyl-CoA dehydrogenase / enoyl-CoA hydratase / 3-hydroxybutyryl-CoA epimerase: HT578_01865.
  (S)-3-Hydroxyisobutyrate <=> (S)-Methylmalonate semialdehyde. (S)-3-Hydroxyisobutyrate + NAD+ <=> (S)-Methylmalonate semialdehyde + NADH + H+ (R05066, EC 1.1.1.31). Catalysed by 3-hydroxyisobutyrate dehydrogenase: HT578_11430, mmsB (HT578_19980).
  (S)-Methylmalonate semialdehyde => Methylmalonate. (S)-Methylmalonate semialdehyde + NAD+ + H2O <=> Methylmalonate + NADH + H+ (R03869, EC 1.2.1.3). Catalysed by aldehyde dehydrogenase (NAD+): HT578_07475, HT578_09115.
  3-Methylcrotonyl-CoA <=> 3-Hydroxyisovaleryl-CoA. 3-Hydroxyisovaleryl-CoA <=> 3-Methylcrotonyl-CoA + H2O (R04137, EC 4.2.1.17). Catalysed by enoyl-CoA hydratase: HT578_19975; 3-hydroxyacyl-CoA dehydrogenase / enoyl-CoA hydratase / 3-hydroxybutyryl-CoA epimerase: HT578_01865.
  Acetoacetate <=> Acetoacetyl-CoA. Succinyl-CoA + Acetoacetate <=> Succinate + Acetoacetyl-CoA (R00410, EC 2.8.3.5). Catalysed by 3-oxoacid CoA-transferase subunit A: HT578_08790, HT578_09160, HT578_15155; 3-oxoacid CoA-transferase subunit B: HT578_08785, HT578_09155, HT578_15150.
  L-Valine <=> 3-Methyl-2-oxobutanoic acid. L-Valine + 2-Oxoglutarate <=> 3-Methyl-2-oxobutanoic acid + L-Glutamate (R01214, EC 2.6.1.42). Catalysed by branched-chain amino acid aminotransferase: HT578_19855.
  L-Valine <=> 3-Methyl-2-oxobutanoic acid. L-Valine + H2O + NAD+ <=> 3-Methyl-2-oxobutanoic acid + Ammonia + NADH + H+ (R01434, EC 1.4.1.9). Catalysed by leucine dehydrogenase: HT578_07080.
  2-Methyl-3-oxopropanoate => Propanoyl-CoA. 2-Methyl-3-oxopropanoate + CoA + NAD+ <=> Propanoyl-CoA + CO2 + NADH + H+ (R00922, EC 1.2.1.27). Catalysed by malonate-semialdehyde dehydrogenase (acetylating) / methylmalonate-semialdehyde dehydrogenase: HT578_17955, HT578_19955.
  L-Isoleucine <=> (S)-3-Methyl-2-oxopentanoic acid. L-Isoleucine + 2-Oxoglutarate <=> (S)-3-Methyl-2-oxopentanoic acid + L-Glutamate (R02199, EC 2.6.1.42). Catalysed by branched-chain amino acid aminotransferase: HT578_19855.
  L-3-Aminoisobutanoate <=> (S)-Methylmalonate semialdehyde. L-Alanine + (S)-Methylmalonate semialdehyde <=> Pyruvate + L-3-Aminoisobutanoate (R04187, EC 2.6.1.18). Catalysed by beta-alanine--pyruvate transaminase: HT578_14640, HT578_17905.

Modules complete in this genome
  Propanoyl-CoA metabolism, propanoyl-CoA => succinyl-CoA (M00741)
